A KEGG organism pathway
Organism: Deinococcus actinosclerus (Prokaryotes > Bacteria > Deinococcota > Deinococcus)
Genes are placed on KEGG's reference pathway by orthology. The organism may not use every step.

Reaction sequence 1
Step 1: Pyruvate + Thiamin diphosphate => 2-(alpha-Hydroxyethyl)thiamine diphosphate. Pyruvate + Thiamin diphosphate <=> 2-(alpha-Hydroxyethyl)thiamine diphosphate + CO2 (R00014, EC 1.2.4.1). Catalysed by pyruvate dehydrogenase E1 component subunit alpha: AUC44_12825; pyruvate dehydrogenase E1 component subunit beta: AUC44_12830; pyruvate dehydrogenase E1 component: AUC44_02735.
Step 2: 2-(alpha-Hydroxyethyl)thiamine diphosphate + Enzyme N6-(lipoyl)lysine <=> [Dihydrolipoyllysine-residue acetyltransferase] S-acetyldihydrolipoyllysine + Thiamin diphosphate (R03270, EC 1.2.4.1). Catalysed by pyruvate dehydrogenase E1 component subunit alpha: AUC44_12825; pyruvate dehydrogenase E1 component subunit beta: AUC44_12830; pyruvate dehydrogenase E1 component: AUC44_02735.
Step 3: [Dihydrolipoyllysine-residue acetyltransferase] S-acetyldihydrolipoyllysine => Acetyl-CoA + Enzyme N6-(dihydrolipoyl)lysine. Acetyl-CoA + Enzyme N6-(dihydrolipoyl)lysine <=> CoA + [Dihydrolipoyllysine-residue acetyltransferase] S-acetyldihydrolipoyllysine (R02569, EC 2.3.1.12). Catalysed by pyruvate dehydrogenase E2 component (dihydrolipoyllysine-residue acetyltransferase): AUC44_02740.
Alternative to steps 1-3: Pyruvate => Acetyl-CoA. Pyruvate + CoA + NAD+ <=> Acetyl-CoA + CO2 + NADH + H+ (R00209, EC 1.2.1.104). Catalysed by pyruvate dehydrogenase E1 component subunit alpha: AUC44_12825; pyruvate dehydrogenase E1 component subunit beta: AUC44_12830; pyruvate dehydrogenase E1 component: AUC44_02735; dihydrolipoyl dehydrogenase: AUC44_14960, AUC44_15135; pyruvate dehydrogenase E2 component (dihydrolipoyllysine-residue acetyltransferase): AUC44_02740.
Step 4: Enzyme N6-(dihydrolipoyl)lysine <=> Enzyme N6-(lipoyl)lysine. Enzyme N6-(dihydrolipoyl)lysine + NAD+ <=> Enzyme N6-(lipoyl)lysine + NADH + H+ (R07618, EC 1.8.1.4). Catalysed by dihydrolipoyl dehydrogenase: AUC44_14960, AUC44_15135.

Reaction sequence 2
Step 1: Octanoyl-[acp] => [Lipoyl-carrier protein E2]-N6-octanoyl-L-lysine. Octanoyl-[acp] + Lipoyl-carrier protein E2 <=> [Lipoyl-carrier protein E2]-N6-octanoyl-L-lysine + Acyl-carrier protein (R12427, EC 2.3.1.181). Catalysed by lipoyl(octanoyl) transferase: AUC44_04270.
Step 2: [Lipoyl-carrier protein E2]-N6-octanoyl-L-lysine => Enzyme N6-(dihydrolipoyl)lysine. [Lipoyl-carrier protein E2]-N6-octanoyl-L-lysine + [Fe-S] cluster scaffold protein carrying a [4Fe-4S]2+ cluster + 2 S-Adenosyl-L-methionine + 2 Reduced [2Fe-2S] ferredoxin + 8 H+ <=> Enzyme N6-(dihydrolipoyl)lysine + [Fe-S] cluster scaffold protein + 2 Hydrogen sulfide + 4 Fe2+ + 2 L-Methionine + 2 5'-Deoxyadenosine + 2 Oxidized [2Fe-2S] ferredoxin (R12423, EC 2.8.1.8). Catalysed by lipoyl synthase: AUC44_04265.
Step 3: From the substrate of step 1: Octanoyl-[acp] => [Glycine cleavage system H]-N6-octanoyl-L-lysine. Octanoyl-[acp] + Glycine cleavage system H <=> [Glycine cleavage system H]-N6-octanoyl-L-lysine + Acyl-carrier protein (R12428, EC 2.3.1.181). Catalysed by lipoyl(octanoyl) transferase: AUC44_04270.
Step 4: [Glycine cleavage system H]-N6-octanoyl-L-lysine => Dihydrolipoylprotein. [Glycine cleavage system H]-N6-octanoyl-L-lysine + [Fe-S] cluster scaffold protein carrying a [4Fe-4S]2+ cluster + 2 S-Adenosyl-L-methionine + 2 Reduced [2Fe-2S] ferredoxin + 8 H+ <=> Dihydrolipoylprotein + [Fe-S] cluster scaffold protein + 2 Hydrogen sulfide + 4 Fe2+ + 2 L-Methionine + 2 5'-Deoxyadenosine + 2 Oxidized [2Fe-2S] ferredoxin (R12424, EC 2.8.1.8). Catalysed by lipoyl synthase: AUC44_04265.

Reaction sequence 3
Step 1: Glycine + Lipoylprotein <=> [Protein]-S8-aminomethyldihydrolipoyllysine + CO2 (R03425, EC 1.4.4.2). Catalysed by glycine cleavage system P protein (glycine dehydrogenase): AUC44_12070.
Step 2: [Protein]-S8-aminomethyldihydrolipoyllysine + Tetrahydrofolate <=> Dihydrolipoylprotein + 5,10-Methylenetetrahydrofolate + Ammonia (R04125, EC 2.1.2.10). Catalysed by glycine cleavage system T protein (aminomethyltransferase): AUC44_12060.
Step 3: Dihydrolipoylprotein <=> Lipoylprotein. Dihydrolipoylprotein + NAD+ <=> Lipoylprotein + NADH + H+ (R03815, EC 1.8.1.4). Catalysed by dihydrolipoyl dehydrogenase: AUC44_14960, AUC44_15135.
Step 4: From the substrate of step 2: Glycine + Tetrahydrofolate => Ammonia + 5,10-Methylenetetrahydrofolate. Glycine + Tetrahydrofolate + NAD+ <=> 5,10-Methylenetetrahydrofolate + Ammonia + CO2 + NADH + H+ (R01221, EC 1.4.1.27). Catalysed by glycine cleavage system P protein (glycine dehydrogenase): AUC44_12070; dihydrolipoyl dehydrogenase: AUC44_14960, AUC44_15135; glycine cleavage system T protein (aminomethyltransferase): AUC44_12060; glycine cleavage system H protein: AUC44_12065.

Further reactions
Links Enzyme N6-(dihydrolipoyl)lysine + 2-Methylpropanoyl-CoA and [Dihydrolipoyllysine-residue (2-methylpropanoyl)transferase] S-(2-methylpropanoyl)dihydrolipoyllysine. 2-Methylpropanoyl-CoA + Enzyme N6-(dihydrolipoyl)lysine <=> CoA + [Dihydrolipoyllysine-residue (2-methylpropanoyl)transferase] S-(2-methylpropanoyl)dihydrolipoyllysine (R02662, EC 2.3.1.168). Catalysed by 2-oxoisovalerate dehydrogenase E2 component (dihydrolipoyl transacylase): AUC44_15865.
Links Enzyme N6-(dihydrolipoyl)lysine + (S)-2-Methylbutanoyl-CoA and [Dihydrolipoyllysine-residue (2-methylpropanoyl)transferase] S-(2-methylbutanoyl)dihydrolipoyllysine. (S)-2-Methylbutanoyl-CoA + Enzyme N6-(dihydrolipoyl)lysine <=> CoA + [Dihydrolipoyllysine-residue (2-methylpropanoyl)transferase] S-(2-methylbutanoyl)dihydrolipoyllysine (R03174, EC 2.3.1.168). Catalysed by 2-oxoisovalerate dehydrogenase E2 component (dihydrolipoyl transacylase): AUC44_15865.
Links Enzyme N6-(dihydrolipoyl)lysine + 3-Methylbutanoyl-CoA and [Dihydrolipoyllysine-residue (2-methylpropanoyl)transferase] S-(3-methylbutanoyl)dihydrolipoyllysine. 3-Methylbutanoyl-CoA + Enzyme N6-(dihydrolipoyl)lysine <=> CoA + [Dihydrolipoyllysine-residue (2-methylpropanoyl)transferase] S-(3-methylbutanoyl)dihydrolipoyllysine (R04097, EC 2.3.1.168). Catalysed by 2-oxoisovalerate dehydrogenase E2 component (dihydrolipoyl transacylase): AUC44_15865.
2-Oxoglutarate + Thiamin diphosphate => 3-Carboxy-1-hydroxypropyl-ThPP. 2-Oxoglutarate + Thiamin diphosphate <=> 3-Carboxy-1-hydroxypropyl-ThPP + CO2 (R00621, EC 1.2.4.2). Catalysed by 2-oxoglutarate dehydrogenase E1 component: sucA (AUC44_14440).
3-Carboxy-1-hydroxypropyl-ThPP + Enzyme N6-(lipoyl)lysine <=> [Dihydrolipoyllysine-residue succinyltransferase] S-succinyldihydrolipoyllysine + Thiamin diphosphate (R03316, EC 1.2.4.2). Catalysed by 2-oxoglutarate dehydrogenase E1 component: sucA.
Links Thiamin diphosphate + 3-Methyl-2-oxobutanoic acid and 2-Methyl-1-hydroxypropyl-ThPP. 3-Methyl-2-oxobutanoic acid + Thiamin diphosphate <=> 2-Methyl-1-hydroxypropyl-ThPP + CO2 (R07599, EC 1.2.4.4). Catalysed by 2-oxoisovalerate dehydrogenase E1 component subunit alpha: AUC44_15880; 2-oxoisovalerate dehydrogenase E1 component subunit beta: AUC44_15875.
Links 2-Methyl-1-hydroxypropyl-ThPP + Enzyme N6-(lipoyl)lysine and Thiamin diphosphate + [Dihydrolipoyllysine-residue (2-methylpropanoyl)transferase] S-(2-methylpropanoyl)dihydrolipoyllysine. 2-Methyl-1-hydroxypropyl-ThPP + Enzyme N6-(lipoyl)lysine <=> [Dihydrolipoyllysine-residue (2-methylpropanoyl)transferase] S-(2-methylpropanoyl)dihydrolipoyllysine + Thiamin diphosphate (R07600, EC 1.2.4.4). Catalysed by 2-oxoisovalerate dehydrogenase E1 component subunit alpha: AUC44_15880; 2-oxoisovalerate dehydrogenase E1 component subunit beta: AUC44_15875.
Links Thiamin diphosphate + 4-Methyl-2-oxopentanoate and 3-Methyl-1-hydroxybutyl-ThPP. 4-Methyl-2-oxopentanoate + Thiamin diphosphate <=> 3-Methyl-1-hydroxybutyl-ThPP + CO2 (R07601, EC 1.2.4.4). Catalysed by 2-oxoisovalerate dehydrogenase E1 component subunit alpha: AUC44_15880; 2-oxoisovalerate dehydrogenase E1 component subunit beta: AUC44_15875.
Links 3-Methyl-1-hydroxybutyl-ThPP + Enzyme N6-(lipoyl)lysine and Thiamin diphosphate + [Dihydrolipoyllysine-residue (2-methylpropanoyl)transferase] S-(3-methylbutanoyl)dihydrolipoyllysine. 3-Methyl-1-hydroxybutyl-ThPP + Enzyme N6-(lipoyl)lysine <=> [Dihydrolipoyllysine-residue (2-methylpropanoyl)transferase] S-(3-methylbutanoyl)dihydrolipoyllysine + Thiamin diphosphate (R07602, EC 1.2.4.4). Catalysed by 2-oxoisovalerate dehydrogenase E1 component subunit alpha: AUC44_15880; 2-oxoisovalerate dehydrogenase E1 component subunit beta: AUC44_15875.
Links Thiamin diphosphate + (S)-3-Methyl-2-oxopentanoic acid and 2-Methyl-1-hydroxybutyl-ThPP. (S)-3-Methyl-2-oxopentanoic acid + Thiamin diphosphate <=> 2-Methyl-1-hydroxybutyl-ThPP + CO2 (R07603, EC 1.2.4.4). Catalysed by 2-oxoisovalerate dehydrogenase E1 component subunit alpha: AUC44_15880; 2-oxoisovalerate dehydrogenase E1 component subunit beta: AUC44_15875.
Links 2-Methyl-1-hydroxybutyl-ThPP + Enzyme N6-(lipoyl)lysine and Thiamin diphosphate + [Dihydrolipoyllysine-residue (2-methylpropanoyl)transferase] S-(2-methylbutanoyl)dihydrolipoyllysine. 2-Methyl-1-hydroxybutyl-ThPP + Enzyme N6-(lipoyl)lysine <=> [Dihydrolipoyllysine-residue (2-methylpropanoyl)transferase] S-(2-methylbutanoyl)dihydrolipoyllysine + Thiamin diphosphate (R07604, EC 1.2.4.4). Catalysed by 2-oxoisovalerate dehydrogenase E1 component subunit alpha: AUC44_15880; 2-oxoisovalerate dehydrogenase E1 component subunit beta: AUC44_15875.
[Dihydrolipoyllysine-residue succinyltransferase] S-glutaryldihydrolipoyllysine => Enzyme N6-(dihydrolipoyl)lysine + Glutaryl-CoA. Glutaryl-CoA + Enzyme N6-(dihydrolipoyl)lysine <=> CoA + [Dihydrolipoyllysine-residue succinyltransferase] S-glutaryldihydrolipoyllysine (R02571, EC 2.3.1.61). Catalysed by 2-oxoglutarate dehydrogenase E2 component (dihydrolipoamide succinyltransferase): AUC44_14445.
[Dihydrolipoyllysine-residue succinyltransferase] S-succinyldihydrolipoyllysine => Succinyl-CoA + Enzyme N6-(dihydrolipoyl)lysine. Succinyl-CoA + Enzyme N6-(dihydrolipoyl)lysine <=> CoA + [Dihydrolipoyllysine-residue succinyltransferase] S-succinyldihydrolipoyllysine (R02570, EC 2.3.1.61). Catalysed by 2-oxoglutarate dehydrogenase E2 component (dihydrolipoamide succinyltransferase): AUC44_14445.

The pathway described above: Lipoic acid metabolism - Deinococcus actinosclerus
KEGG pathway dab00785
Class: Metabolism > Metabolism of cofactors and vitamins

Modules complete in this genome
Glycine cleavage system (M00621)
Pyruvate oxidation, pyruvate => acetyl-CoA (M00307)
Lipoic acid biosynthesis, plants and bacteria, octanoyl-ACP => dihydrolipoyl-E2/H (M00881)
